# Arachidonic acid metabolism - Pyrenophora tritici-repentis
KEGG pathway ptrr00590
Organism: Pyrenophora tritici-repentis (Eukaryotes > Fungi > Ascomycetes > Dothideomycetes)
The steps and any description are KEGG's general ones. This genome's genes are matched to them by orthology.
Class: Metabolism > Lipid metabolism

Reactions:
- Phosphatidylcholine <=> Arachidonate. Phosphatidylcholine + H2O <=> 1-Acyl-sn-glycero-3-phosphocholine + Arachidonate (R01317, EC 3.1.1.4). Catalysed by TAG lipase / steryl ester hydrolase / phospholipase A2 / LPA acyltransferase: PtrM4_038440 (6345779); cytosolic phospholipase A2: PtrM4_122530 (6343446).
- Prostaglandin F2alpha => 15-Keto-prostaglandin F2alpha. Prostaglandin F2alpha + NAD+ <=> 15-Keto-prostaglandin F2alpha + NADH + H+ (R02683, EC 1.1.1.141). Catalysed by 15-hydroxyprostaglandin dehydrogenase (NAD): PtrM4_068350 (6341441).
- Prostaglandin E2 => (5Z,13E)-11alpha-Hydroxy-9,15-dioxoprost-5,13-dienoate. Prostaglandin E2 + NAD+ <=> (5Z,13E)-11alpha-Hydroxy-9,15-dioxoprost-5,13-dienoate + NADH + H+ (R02580, EC 1.1.1.141). Catalysed by 15-hydroxyprostaglandin dehydrogenase (NAD): PtrM4_068350.
- Prostaglandin E2 => Prostaglandin F2alpha. Prostaglandin F2alpha + NADP+ <=> Prostaglandin E2 + NADPH + H+ (R02581, EC 1.1.1.184, 1.1.1.189). Catalysed by carbonyl reductase 1: PtrM4_115410 (6342867), PtrM4_101290 (6344399).
- Leukotriene A4 => Leukotriene B4. Leukotriene A4 + H2O <=> Leukotriene B4 (R03057, EC 3.3.2.6). Catalysed by leukotriene-A4 hydrolase: PtrM4_073020 (6349413).
- 14,15-EET => 14,15-DHET. 14,15-EET + H2O <=> 14,15-DHET (R07108, EC 3.3.2.10). Catalysed by soluble epoxide hydrolase / lipid-phosphate phosphatase: PtrM4_038700 (6345755).
- 11,12-EET => 11,12-DHET. 11,12-EET + H2O <=> 11,12-DHET (R07109, EC 3.3.2.10). Catalysed by soluble epoxide hydrolase / lipid-phosphate phosphatase: PtrM4_038700.
- 8,9-EET => 8,9-DHET. 8,9-EET + H2O <=> 8,9-DHET (R07110, EC 3.3.2.10). Catalysed by soluble epoxide hydrolase / lipid-phosphate phosphatase: PtrM4_038700.
- 5,6-EET => 5,6-DHET. 5,6-EET + H2O <=> 5,6-DHET (R07111, EC 3.3.2.10). Catalysed by soluble epoxide hydrolase / lipid-phosphate phosphatase: PtrM4_038700.
